Ligand: WFIKKN2
Organism: Callithrix jacchus

Receptors in cell-cell communication lists:
1. IGDCC3: listed by ConnectomeDB2025; inferred from the human pair; PMID 32822567, 37398498
2. IGDCC4: listed by ConnectomeDB2025; inferred from the human pair; PMID 32822567, 37398498
3. PRTG: listed by ConnectomeDB2025; inferred from the human pair; PMID 32822567, 37398498